EMBL GEMs Geobacter lovleyi SZ: Cysteine Metabolism
Organism: Geobacter lovleyi SZ
9 reactions and 14 genes.
The model file names no subsystems; reactions are grouped by the subsystem or pathway that their identifiers have in BiGG, VMH, KEGG or MetaCyc, so a group may be only a fragment of its pathway.

reaction | equation | compartment | EC | gene rule | PMID
Alanyl aminopeptidase (cys-gly) | Cys-Gly + H2O => L-Cysteine + Glycine | cytosol | 3.4.13.18 | WP_012468916.1 | -
Cysteine desulfurase | L-Cysteine => L-Alanine + Sulfur | cytosol | - | WP_012468916.1 | -
Sulfate adenyltransferase | ATP + GTP + H2O + Sulfate => Adenosine 5'-phosphosulfate + GDP + Phosphate + Diphosphate | cytosol | 2.7.7.4 | WP_012469398.1 or (WP_012469140.1 and WP_041242944.1) or (WP_012469589.1 and WP_012469590.1) | -
Adenylyl-sulfate kinase | Adenosine 5'-phosphosulfate + ATP => ADP + H+ + 3'-Phosphoadenylyl sulfate | cytosol | 2.7.1.25 | WP_012471418.1 | -
Phosphoadenylyl-sulfate reductase (thioredoxin) | 3'-Phosphoadenylyl sulfate + Reduced thioredoxin => 2 H+ + Adenosine 3',5'-bisphosphate + Sulfite + Oxidized thioredoxin | cytosol | 1.8.4.8 | WP_012468589.1 | -
3',5'-bisphosphate nucleotidase | H2O + Adenosine 3',5'-bisphosphate => AMP + Phosphate | cytosol | 3.1.3.7 | WP_041243165.1 | -
Serine O-acetyltransferase | Acetyl-CoA + L-Serine <=> O-Acetyl-L-serine + CoA | cytosol | 2.3.1.30 | WP_012469561.1 or WP_012470659.1 | -
Cysteine synthase | O-Acetyl-L-serine + Hydrogen sulfide => Acetate + L-Cysteine + H+ | cytosol | 2.5.1.65 | WP_012469097.1 or WP_012471099.1 | -
O-acetyl-L-serine sulfhydrylase | O-Acetyl-L-serine + Thiosulfate => Acetate + S-Sulfo-L-cysteine | cytosol | 2.5.1.47 | WP_041242977.1 | -